A KEGG organism pathway
Organism: Thiobacillus denitrificans (Prokaryotes > Bacteria > Betaproteobacteria > Thiobacillus)
Projected from a reference pathway through KEGG orthologs, so not all of it need apply to this organism.

[Reactions]
* Methylphosphonate => alpha-D-Ribose 1-methylphosphonate 5-triphosphate. ATP + Methylphosphonate <=> alpha-D-Ribose 1-methylphosphonate 5-triphosphate + Adenine (R10185, EC 2.7.8.37). Catalysed by alpha-D-ribose 1-methylphosphonate 5-triphosphate synthase subunit PhnL: Tbd_2291; alpha-D-ribose 1-methylphosphonate 5-triphosphate synthase subunit PhnI: Tbd_2294; alpha-D-ribose 1-methylphosphonate 5-triphosphate synthase subunit PhnH: Tbd_2295; alpha-D-ribose 1-methylphosphonate 5-triphosphate synthase subunit PhnG: Tbd_2296.
* alpha-D-Ribose 1-methylphosphonate 5-triphosphate => alpha-D-Ribose 1-methylphosphonate 5-phosphate. alpha-D-Ribose 1-methylphosphonate 5-triphosphate + H2O <=> alpha-D-Ribose 1-methylphosphonate 5-phosphate + Diphosphate (R10186, EC 3.6.1.63). Catalysed by alpha-D-ribose 1-methylphosphonate 5-triphosphate diphosphatase: Tbd_2290.
* alpha-D-Ribose 1-methylphosphonate 5-phosphate => Methane + alpha-D-Ribose 1,2-cyclic phosphate 5-phosphate. alpha-D-Ribose 1-methylphosphonate 5-phosphate + S-Adenosyl-L-methionine + Reduced acceptor <=> alpha-D-Ribose 1,2-cyclic phosphate 5-phosphate + Methane + L-Methionine + 5'-Deoxyadenosine + Acceptor (R10204, EC 4.7.1.1). Catalysed by alpha-D-ribose 1-methylphosphonate 5-phosphate C-P lyase: Tbd_2293.
* alpha-D-Ribose 1,2-cyclic phosphate 5-phosphate => D-Ribose 1,5-bisphosphate. alpha-D-Ribose 1,2-cyclic phosphate 5-phosphate + H2O <=> D-Ribose 1,5-bisphosphate (R10205, EC 3.1.4.55). Catalysed by phosphoribosyl 1,2-cyclic phosphate phosphodiesterase: Tbd_2288.

The pathway described above: Phosphonate and phosphinate metabolism - Thiobacillus denitrificans
KEGG pathway tbd00440
Class: Metabolism > Metabolism of other amino acids
